A KEGG organism pathway
Organism: Paucibacter sediminis (Prokaryotes > Bacteria > Betaproteobacteria > Roseateles)
The steps and any description are KEGG's general ones. This genome's genes are matched to them by orthology.
Only part of this genome's gene assignments is listed here.

[Reaction sequence 1 (genes listed for only part of it)]
1. Chorismate <=> 4-Hydroxybenzoate. Reaction R01302.
2. 4-Hydroxybenzoate + all-trans-Polyprenyl diphosphate => 4-Hydroxy-3-polyprenylbenzoate. all-trans-Polyprenyl diphosphate + 4-Hydroxybenzoate <=> 4-Hydroxy-3-polyprenylbenzoate + Diphosphate (R05000, EC 2.5.1.39). Catalysed by 4-hydroxybenzoate polyprenyltransferase: ubiA (PFX98_07615).
3. 4-Hydroxy-3-polyprenylbenzoate => 2-Polyprenylphenol. Reaction R04985.
4. 2-Polyprenylphenol => 2-Polyprenyl-6-hydroxyphenol. Reaction R08768.
5. 2-Polyprenyl-6-hydroxyphenol => 2-Polyprenyl-6-methoxyphenol. 2-Polyprenyl-6-hydroxyphenol + S-Adenosyl-L-methionine <=> 2-Polyprenyl-6-methoxyphenol + S-Adenosyl-L-homocysteine (R08769, EC 2.1.1.222). Catalysed by 2-polyprenyl-6-hydroxyphenyl methylase / 3-demethylubiquinone-9 3-methyltransferase: ubiG (PFX98_17805).
6. 2-Polyprenyl-6-methoxyphenol => 2-Methoxy-6-all-trans-polyprenyl-1,4-benzoquinol. Reaction R12658.
7. 2-Methoxy-6-all-trans-polyprenyl-1,4-benzoquinol => 5-Methoxy-2-methyl-3-(all-trans-polyprenyl)benzene-1,4-diol. S-Adenosyl-L-methionine + 2-Methoxy-6-all-trans-polyprenyl-1,4-benzoquinol <=> S-Adenosyl-L-homocysteine + 5-Methoxy-2-methyl-3-(all-trans-polyprenyl)benzene-1,4-diol (R09737, EC 2.1.1.201). Catalysed by demethylmenaquinone methyltransferase / 2-methoxy-6-polyprenyl-1,4-benzoquinol methylase: ubiE (PFX98_13980).
8. 5-Methoxy-2-methyl-3-(all-trans-polyprenyl)benzene-1,4-diol => 3-Demethylubiquinol. 5-Methoxy-2-methyl-3-(all-trans-polyprenyl)benzene-1,4-diol + Reduced acceptor + Oxygen <=> 3-Demethylubiquinol + Acceptor + H2O (R12067, EC 1.14.99.60). Catalysed by 3-demethoxyubiquinol 3-hydroxylase: coq7 (PFX98_12750).
9. 3-Demethylubiquinol => Ubiquinol. S-Adenosyl-L-methionine + 3-Demethylubiquinol <=> S-Adenosyl-L-homocysteine + Ubiquinol (R12657, EC 2.1.1.64). Catalysed by 2-polyprenyl-6-hydroxyphenyl methylase / 3-demethylubiquinone-9 3-methyltransferase: ubiG.

[Further reactions]
* Demethylmenaquinol => Menaquinol. Demethylmenaquinol + S-Adenosyl-L-methionine <=> Menaquinol + S-Adenosyl-L-homocysteine (R09736, EC 2.1.1.163). Catalysed by demethylmenaquinone methyltransferase / 2-methoxy-6-polyprenyl-1,4-benzoquinol methylase: ubiE.
* Links 2-Polyprenyl-3-methyl-6-methoxy-1,4-benzoquinone and 2-Polyprenyl-3-methyl-5-hydroxy-6-methoxy-1,4-benzoquinone. 2-Polyprenyl-3-methyl-6-methoxy-1,4-benzoquinone + Reduced acceptor + Oxygen <=> 2-Polyprenyl-3-methyl-5-hydroxy-6-methoxy-1,4-benzoquinone + Acceptor + H2O (R08775, EC 1.14.13.-). Catalysed by 3-demethoxyubiquinol 3-hydroxylase: coq7.
* 4-Hydroxybenzoyl-CoA => 4-Hydroxybenzoate. 4-Hydroxybenzoyl-CoA + H2O <=> 4-Hydroxybenzoate + CoA (R01301, EC 3.1.2.23). Catalysed by 4-hydroxybenzoyl-CoA thioesterase: PFX98_16505.
* 2-Polyprenyl-6-methoxy-1,4-benzoquinone + S-Adenosyl-L-methionine <=> 2-Polyprenyl-3-methyl-6-methoxy-1,4-benzoquinone + S-Adenosyl-L-homocysteine (R08774). Catalysed by demethylmenaquinone methyltransferase / 2-methoxy-6-polyprenyl-1,4-benzoquinol methylase: ubiE.

The pathway described above: Ubiquinone and other terpenoid-quinone biosynthesis - Paucibacter sediminis
KEGG pathway pais00130
Class: Metabolism > Metabolism of cofactors and vitamins
